One subsystem of 16bestgem Saccharina latissima FEMALE, a genome-scale metabolic model of Saccharina latissima: 4 reactions and 11 genes.

1. Kynurenine 3-monooxygenase
   dioxygen + NADPH + H+ + L-kynurenine -> 3-hydroxy-L-kynurenine + H2O + NADP+  (cytosol)
   Genes: (S_latissima_F_contig200_6008_1 and S_latissima_F_contig2067_6236_1 and S_latissima_F_contig2067_6237_1 and S_latissima_F_contig2571_8059_1) or (S_latissima_F_contig78_15668_1) or (S_latissima_F_contig79_15779_1) or (S_latissima_F_contig159_4044_1) or (S_latissima_F_contig2629_8219_1) or (S_latissima_F_contig109_726_1) or (S_latissima_F_contig200_6008_1 and S_latissima_F_contig2067_6236_1 and S_latissima_F_contig2571_8059_1) or (S_latissima_F_contig200_5999_1)

2. rxn02467
   4-(2-aminophenyl)-2,4-dioxobutanoate -> kynurenate + H2O + H+  (cytosol)

3. rxn02780
   4-(2-amino-3-hydroxyphenyl)-2,4-dioxobutanoate -> xanthurenate + H2O  (cytosol)

4. D-tryptophan:oxygen 2,3-oxidoreductase (decyclizing)
   L-tryptophan + dioxygen -> N-Formyl-L-kynurenine  (cytosol)
   Genes: S_latissima_F_contig1436_3174_1

Genes: S_latissima_F_contig200_6008_1, S_latissima_F_contig2067_6236_1, S_latissima_F_contig2067_6237_1, S_latissima_F_contig2571_8059_1, S_latissima_F_contig78_15668_1, S_latissima_F_contig79_15779_1, S_latissima_F_contig159_4044_1, S_latissima_F_contig2629_8219_1, S_latissima_F_contig109_726_1, S_latissima_F_contig200_5999_1, S_latissima_F_contig1436_3174_1

Subsystem: L-tryptophan degradation XI (mammalian, via kynurenine)